One subsystem of Gut microbiome atlas model msp_1123, a genome-scale metabolic model of unclassified Lachnospiraceae (metagenomic species pangenome msp_1123): 4 reactions.
The model file names no subsystems; reactions are grouped by the subsystem or pathway that their identifiers have in BiGG, VMH, KEGG or MetaCyc, so a group may be only a fragment of its pathway.

1. phenylacrylic acid decarboxylase, EC 4.1.1.-
   H+ + 4-Coumarate => CO2 + 4-Vinylphenol  (cytosol)

2. rxn02415, EC 4.1.1.-
   H+ + Caffeate => CO2 + 3,4-Dihydroxystyrene  (cytosol)

3. beta-D-Glucosyl-2-coumarinate glucohydrolase, EC 3.2.1.21
   H2O + beta-D-Glucosyl-2-coumarinate => D-Glucose + 2-Coumarinate  (cytosol)

4. S-adenosyl-L-methionine:caffeoyl-CoA 3-O-methyltransferase, EC 2.1.1.104
   S-Adenosyl-L-methionine + 5-Hydroxyferuloyl-CoA <=> S-Adenosyl-homocysteine + H+ + Sinapoyl-CoA  (cytosol)

Subsystem: Phenylpropanoid biosynthesis